# Phytohormone action > signalling peptides > CRP (cysteine-rich-peptide) category > RALF/RALFL-peptide activity > RALF/RALFL-precursor polypeptide

Organism: Salvia bowleyana
Source: MapMan bin assignment (PLAZA 5.0)

Genes assigned to this bin (6):
- SalBow3G2584
- SalBow3G0941
- SalBow6G6817
- SalBow7G3677
- SalBow7G1520
- SalBow6G6888

Identifier: 11.10.2.4.1
Parent bin: Phytohormone action > signalling peptides > CRP (cysteine-rich-peptide) category > RALF/RALFL-peptide activity
